Myo-inositol degradation into acetyl-CoA in Texcoconibacillus texcoconensis

Class: Polyol metabolism. Proteins placed by automatic annotation (unreviewed entries).

Sub-pathway: acetyl-CoA from myo-inositol
Step 7 of 7: methylmalonate-semialdehyde dehydrogenase (CoA acylating) (EC 1.2.1.27). Genes: iolA (HNQ41_002695, A0A840QT07)
  3-oxopropanoate + NAD(+) + CoA + H2O = hydrogencarbonate + acetyl-CoA + NADH + H(+) [RHEA:76615]
  2-methyl-3-oxopropanoate + NAD(+) + CoA + H2O = propanoyl-CoA + hydrogencarbonate + NADH + H(+) [RHEA:20804]
